Organism: Tripterygium wilfordii
Source: MapMan bin assignment (PLAZA 5.0)

Genes assigned to this bin (2):
- TWI59G0984
- TWI14G0512

MapMan bin: Protein biosynthesis > organelle machinery > translation termination > peptide chain release factor (PrfA)
Identifier: 17.7.5.1
Parent bin: Protein biosynthesis > organelle machinery > translation termination
